A KEGG organism pathway
Organism: Streptomyces lunaelactis (Prokaryotes > Bacteria > Actinomycetota > Streptomyces)
The steps and any description are KEGG's general ones. This genome's genes are matched to them by orthology.

Reactions
- Urea => CO2. Urea + H2O <=> CO2 + 2 Ammonia (R00131, EC 3.5.1.5). Catalysed by urease subunit alpha: SLUN_02030, SLUN_05545, SLUN_28000; urease subunit beta: SLUN_05550; urease subunit gamma: SLUN_05555; urease subunit gamma/beta: SLUN_02035, ureA (SLUN_27995).
- Urea => Urea-1-carboxylate. ATP + Urea + HCO3- <=> ADP + Orthophosphate + Urea-1-carboxylate (R00774, EC 6.3.4.6). Catalysed by urea/guanidine carboxylase: SLUN_07585.
- Urea-1-carboxylate => CO2. Urea-1-carboxylate + H2O <=> 2 CO2 + 2 Ammonia (R00005, EC 3.5.1.54). Catalysed by allophanate hydrolase: SLUN_07590.
- Urea => HCO3-. Urea + 2 H2O <=> HCO3- + 2 Ammonia (R13420, EC 3.5.1.5). Catalysed by urease subunit alpha: SLUN_02030, SLUN_05545, SLUN_28000; urease subunit beta: SLUN_05550; urease subunit gamma: SLUN_05555; urease subunit gamma/beta: SLUN_02035, ureA.
- ATP + Guanidine + HCO3- <=> ADP + Orthophosphate + Carboxyguanidine (R13626, EC 6.3.4.26). Catalysed by urea/guanidine carboxylase: SLUN_07585.
- Carboxyguanidine + H2O <=> Urea-1-carboxylate + Ammonia (R13628, EC 3.5.1.140). Catalysed by carboxyguanidine deiminase: SLUN_07575; carboxyguanidine deiminase: SLUN_07580.

Name of this pathway: Atrazine degradation - Streptomyces lunaelactis
KEGG pathway slk00791
Class: Metabolism > Xenobiotics biodegradation and metabolism
